Organism: Avicennia marina
Source: MapMan bin assignment (PLAZA 5.0)

Genes assigned to this bin (2):
- MSTRG.19372
- MSTRG.20196

MapMan bin: RNA biosynthesis > transcriptional regulation > Homeobox  transcription factor superfamily > transcription factor (PHD)
Identifier: 15.5.3.8
Parent bin: RNA biosynthesis > transcriptional regulation > Homeobox  transcription factor superfamily
